Organism: Rahnella aquatilis CIP 78.65 = ATCC 33071. Proteins placed by automatic annotation (unreviewed entries).

Sub-pathway: AMP from ADP
Step 1 of 1: adenylate kinase (EC 2.7.4.3). Genes: adk (Rahaq2_3385, H2IYX2)
  AMP + ATP = 2 ADP [RHEA:12973]

Sub-pathway: AMP from adenine
Step 1 of 1: adenine phosphoribosyltransferase (EC 2.4.2.7). Genes: apt (Rahaq2_3391, H2IYX8)
  AMP + diphosphate = 5-phospho-alpha-D-ribose 1-diphosphate + adenine [RHEA:16609]

Pathway: AMP biosynthesis via salvage pathway (purine metabolism) in Rahnella aquatilis CIP 78.65 = ATCC 33071.
